EMBL GEMs Rhodococcus defluvii Ca11: Membrane Metabolism
Organism: Rhodococcus defluvii Ca11
10 reactions and 2 genes.
The model file names no subsystems; reactions are grouped by the subsystem or pathway that their identifiers have in BiGG, VMH, KEGG or MetaCyc, so a group may be only a fragment of its pathway.

1. FASm220
   3 H+ + (S)-Methylmalonyl-CoA + 2 NADPH + Arachidic acid → CO2 + CoA + H2O + 2 NADP+ + Methyl behenic acid  (cytosol)
   Genes: WP_031939954.1

2. FASm240
   3 H+ + (S)-Methylmalonyl-CoA + 2 NADPH + Methyl behenic acid → CO2 + CoA + H2O + 2 NADP+ + Dimethyl lignoceric acid  (cytosol)
   Genes: WP_031939954.1

3. FASm260
   3 H+ + (S)-Methylmalonyl-CoA + 2 NADPH + Dimethyl lignoceric acid → CO2 + CoA + H2O + 2 NADP+ + Tri-methyl hexacosanoate  (cytosol)
   Genes: WP_031939954.1

4. FASm280
   3 H+ + (S)-Methylmalonyl-CoA + 2 NADPH + Tri-methyl hexacosanoate → CO2 + CoA + H2O + 2 NADP+ + Tetra-methyl octacosanoate  (cytosol)
   Genes: WP_031939954.1

5. PDIMAS
   2 H+ + 2 Tetra-methyl octacosanoate + Phthiocerol A → 2 H2O + Phthiocerol dimycocerosate A (Mtb)  (cytosol)
   Genes: WP_031940050.1

6. ARACHTA
   Acyl carrier protein + Arachidyl coenzyme A ⇌ CoA + Eicosanoyl-ACP (n-C20:0)  (cytosol)

7. PREPTHS
   14 H+ + 2 Malonyl-CoA + 2 (S)-Methylmalonyl-CoA + 10 NADPH + Eicosanoyl-ACP (n-C20:0) → 2 CO2 + 4 CoA + 5 H2O + 10 NADP+ + Phthiocerol precursor bound ACP  (cytosol)

8. PREPHACPH
   H2O + Phthiocerol precursor bound ACP → Acyl carrier protein + H+ + Phthiocerol precursor  (cytosol)

9. PHTHDLS
   H+ + Phthiocerol precursor → CO2 + Phthiodolone  (cytosol)

10. PHTHS
   S-Adenosyl-L-methionine + NADPH + Phthiodolone → S-Adenosyl-L-homocysteine + NADP+ + Phthiocerol A  (cytosol)

Genes: WP_031939954.1, WP_031940050.1